Coenzyme F0 biosynthesis in Natronobacterium haloterrestre

Class: Cofactor biosynthesis. Proteins placed by automatic annotation (unreviewed entries).

Member: 7,8-didemethyl-8-hydroxy-5-deazariboflavin synthase (EC 4.3.1.32). Genes: cofG (SAMN05444422_101226, A0A1I1D336)
  5-amino-5-(4-hydroxybenzyl)-6-(D-ribitylimino)-5,6-dihydrouracil + S-adenosyl-L-methionine = 7,8-didemethyl-8-hydroxy-5-deazariboflavin + 5'-deoxyadenosine + L-methionine + NH4(+) + H(+) [RHEA:55204]
